A KEGG organism pathway
Organism: Oryza brachyantha (malo sina) (Eukaryotes > Plants > Monocots > Grass family)
Genes are placed on KEGG's reference pathway by orthology. The organism may not use every step.

Reaction sequence 1:
Step 1: Palmitoyl-CoA => 3-Dehydrosphinganine. Palmitoyl-CoA + L-Serine <=> 3-Dehydrosphinganine + CoA + CO2 (R01281, EC 2.3.1.50). Catalysed by serine palmitoyltransferase: 102715901, 102715353, 102715627, 102708966, 102710768, 102720746.
Step 2: 3-Dehydrosphinganine => Sphinganine. Sphinganine + NADP+ <=> 3-Dehydrosphinganine + NADPH + H+ (R02978, EC 1.1.1.102). Catalysed by 3-dehydrosphinganine reductase: 102703012.
Step 3: Sphinganine => Dihydroceramide. Acyl-CoA + Sphinganine <=> CoA + Dihydroceramide (R06517, EC 2.3.1.291). Catalysed by ceramide synthase: 102702924.
Step 4: Dihydroceramide => N-Acylsphingosine. Dihydroceramide + 2 Ferrocytochrome b5 + Oxygen + 2 H+ <=> N-Acylsphingosine + 2 Ferricytochrome b5 + 2 H2O (R06519, EC 1.14.19.17). Catalysed by sphingolipid 4-desaturase/C4-monooxygenase: 102705693.
Step 5: N-Acylsphingosine => Sphingosine. N-Acylsphingosine + H2O <=> Fatty acid + Sphingosine (R01494, EC 3.5.1.23). Catalysed by neutral ceramidase: 102715249.

Reaction sequence 2:
Step 1: Sphingosine => Sphingosine 1-phosphate. Sphingosine + ATP <=> Sphingosine 1-phosphate + ADP (R01926, EC 2.7.1.91). Catalysed by sphingosine kinase: 102721782, 102702113.
Step 2: Sphingosine 1-phosphate => Ethanolamine phosphate. Sphingosine 1-phosphate <=> Ethanolamine phosphate + Hexadecenal (R06516, EC 4.1.2.27). Catalysed by sphinganine-1-phosphate aldolase: 102700932.

Further reactions:
- Dihydroceramide => Sphinganine. Dihydroceramide + H2O <=> Fatty acid + Sphinganine (R06518, EC 3.5.1.23). Catalysed by dihydroceramidase: 102722197; neutral ceramidase: 102715249.
- Sphinganine => Sphinganine 1-phosphate. ATP + Sphinganine <=> ADP + Sphinganine 1-phosphate (R02976, EC 2.7.1.91). Catalysed by sphingosine kinase: 102721782, 102702113.
- Sphinganine 1-phosphate => Ethanolamine phosphate. Sphinganine 1-phosphate <=> Ethanolamine phosphate + Hexadecanal (R02464, EC 4.1.2.27). Catalysed by sphinganine-1-phosphate aldolase: 102700932.
- Sphinganine => Phytosphingosine. Sphinganine + 2 Ferrocytochrome b5 + Oxygen + 2 H+ <=> Phytosphingosine + 2 Ferricytochrome b5 + H2O (R06525, EC 1.14.18.5). Catalysed by sphinganine C4-monooxygenase: 102704594, 102720892, 102699692.
- Phytoceramide => Phytosphingosine. Phytoceramide + H2O <=> Fatty acid + Phytosphingosine (R06528, EC 3.5.1.23). Catalysed by neutral ceramidase: 102715249.
- Dihydroceramide => Phytoceramide. Dihydroceramide + 2 Ferrocytochrome b5 + Oxygen + 2 H+ <=> Phytoceramide + 2 Ferricytochrome b5 + H2O (R06526, EC 1.14.18.5). Catalysed by sphinganine C4-monooxygenase: 102704594, 102720892, 102699692.
- N-Acylsphingosine => Ceramide 1-phosphate. ATP + N-Acylsphingosine <=> ADP + Ceramide 1-phosphate (R01495, EC 2.7.1.138). Catalysed by ceramide kinase: 102707007.
- Digalactosylceramide => Galactosylceramide. Digalactosylceramide + H2O <=> Galactosylceramide + D-Galactose (R04019, EC 3.2.1.22). Catalysed by alpha-galactosidase: 102708454, 102705647, 102702220, 102708369.
- Glucosylceramide => N-Acylsphingosine. Glucosylceramide + H2O <=> D-Glucose + N-Acylsphingosine (R01498, EC 3.2.1.45). Catalysed by non-lysosomal glucosylceramidase: 102719405, 102714853, 102720741, 102706789.
- Lactosylceramide => Glucosylceramide. Lactosylceramide + H2O <=> Glucosylceramide + D-Galactose (R03355, EC 3.2.1.23). Catalysed by beta-galactosidase: 102700289; beta-galactosidase: 102700340.
- Gangliotriaosylceramide-II3 sulfate => Lactosylceramide sulfate. Gangliotriaosylceramide-II3 sulfate + H2O <=> Lactosylceramide sulfate + N-Acetyl-D-galactosamine (R12963, EC 3.2.1.52). Catalysed by hexosaminidase: 102703737, 102718087, 102705363, 102715307.
- Globoside => alpha-D-Galactosyl-(1->4)-beta-D-galactosyl-(1->4)-beta-D-glucosyl-(1<->1)-ceramide. alpha-D-Galactosyl-(1->4)-beta-D-galactosyl-(1->4)-beta-D-glucosyl-(1<->1)-ceramide + N-Acetyl-D-galactosamine <=> Globoside + H2O (R04184, EC 3.2.1.52). Catalysed by hexosaminidase: 102703737, 102718087, 102705363, 102715307.
- alpha-D-Galactosyl-(1->4)-beta-D-galactosyl-(1->4)-beta-D-glucosyl-(1<->1)-ceramide => Lactosylceramide. alpha-D-Galactosyl-(1->4)-beta-D-galactosyl-(1->4)-beta-D-glucosyl-(1<->1)-ceramide + H2O <=> D-Galactose + Lactosylceramide (R03618, EC 3.2.1.22). Catalysed by alpha-galactosidase: 102708454, 102705647, 102702220, 102708369.
- D-Galactosyl-N-acetyl-D-galactosaminyl-(N-acetylneuraminyl)-D-galactosyl-D-glucosylceramide => N-Acetyl-D-galactosaminyl-(N-acetylneuraminyl)-D-galactosyl-D-glucosylceramide. D-Galactosyl-N-acetyl-D-galactosaminyl-(N-acetylneuraminyl)-D-galactosyl-D-glucosylceramide + H2O <=> N-Acetyl-D-galactosaminyl-(N-acetylneuraminyl)-D-galactosyl-D-glucosylceramide + D-Galactose (R04633, EC 3.2.1.23). Catalysed by beta-galactosidase: 102700340.
- N-Acetyl-D-galactosaminyl-(N-acetylneuraminyl)-D-galactosyl-D-glucosylceramide => GM3. N-Acetyl-D-galactosaminyl-(N-acetylneuraminyl)-D-galactosyl-D-glucosylceramide + H2O <=> GM3 + N-Acetyl-D-galactosamine (R04586, EC 3.2.1.52). Catalysed by hexosaminidase: 102703737, 102718087, 102705363, 102715307.
- GA1 => GA2. GA1 + H2O <=> GA2 + D-Galactose (R05112, EC 3.2.1.23). Catalysed by beta-galactosidase: 102700340.
- GA2 => Lactosylceramide. GA2 + H2O <=> Lactosylceramide + N-Acetyl-D-galactosamine (R03492, EC 3.2.1.52). Catalysed by hexosaminidase: 102703737, 102718087, 102705363, 102715307.
- D-Glucosylsphingosine => Sphingosine. D-Glucosylsphingosine + H2O <=> D-Glucose + Sphingosine (R13178, EC 3.2.1.45). Catalysed by non-lysosomal glucosylceramidase: 102719405, 102714853, 102720741, 102706789.

Other genes on the map:
- 102702884: proactivator polypeptide-like 1 [K12382]
- 102712725: proactivator polypeptide-like 1 [K12382]
- 102703271: uncharacterized protein LOC102703271 [K12382]
- 102720274: uncharacterized protein LOC102720274 isoform X1 [K12382]

This pathway is Sphingolipid metabolism - Oryza brachyantha (malo sina).
KEGG pathway obr00600
Class: Metabolism > Lipid metabolism

Modules complete in this genome:
- Sphingosine biosynthesis (M00099)
- Sphingosine degradation (M00100)
- Ceramide biosynthesis (M00094)
